L-tryptophan biosynthesis in Enterobacillus tribolii

Class: Amino-acid biosynthesis. Proteins placed by automatic annotation (unreviewed entries).

Sub-pathway: L-tryptophan from chorismate
Step 1 of 5: anthranilate synthase (EC 4.1.3.27). Genes: C8D90_101714 (A0A370R4B5)
  chorismate + L-glutamine = anthranilate + pyruvate + L-glutamate + H(+) [RHEA:21732]
Step 2 of 5: anthranilate phosphoribosyltransferase (EC 2.4.2.18). Genes: trpD (C8D90_101716, A0A370R4C3)
  N-(5-phospho-beta-D-ribosyl)anthranilate + diphosphate = 5-phospho-alpha-D-ribose 1-diphosphate + anthranilate [RHEA:11768]
Step 4 of 5: indole-3-glycerol-phosphate synthase (EC 4.1.1.48); phosphoribosylanthranilate isomerase (EC 5.3.1.24). Genes: trpF (C8D90_101717, A0A370R4A8)
  1-(2-carboxyphenylamino)-1-deoxy-D-ribulose 5-phosphate + H(+) = (1S,2R)-1-C-(indol-3-yl)glycerol 3-phosphate + CO2 + H2O [RHEA:23476]
  N-(5-phospho-beta-D-ribosyl)anthranilate = 1-(2-carboxyphenylamino)-1-deoxy-D-ribulose 5-phosphate [RHEA:21540]
Step 5 of 5: tryptophan synthase (EC 4.2.1.20). Genes: trpB (C8D90_101718, A0A370R4B3), trpA (C8D90_101719, A0A370R4C6)
  (1S,2R)-1-C-(indol-3-yl)glycerol 3-phosphate + L-serine = D-glyceraldehyde 3-phosphate + L-tryptophan + H2O [RHEA:10532]
